# Protein homeostasis > ubiquitin-proteasome system > N-degron pathways > Pro/N-degron pathway > GID ubiquitination complex

Organism: Triticum dicoccoides
Source: MapMan bin assignment (PLAZA 5.0)

Protein homeostasis > ubiquitin-proteasome system > N-degron pathways > Pro/N-degron pathway > GID ubiquitination complex > component RanBPM/GID1 (2):
LOC119316802, LOC119323278

Protein homeostasis > ubiquitin-proteasome system > N-degron pathways > Pro/N-degron pathway > GID ubiquitination complex > ubiquitin ligase component GID2 (6):
LOC119269498, LOC119277503, LOC119317383, LOC119323615, LOC119336910, TRIDC7AG051330

Protein homeostasis > ubiquitin-proteasome system > N-degron pathways > Pro/N-degron pathway > GID ubiquitination complex > ubiquitin-conjugating component GID3 (6):
- TRIDC1BG025660
- TRIDC2AG078270
- LOC119287640 (ubiquitin-conjugating enzyme E2 4-like)
- TRIDC1AG021440
- LOC119291782 (ubiquitin-conjugating enzyme E2 4-like)
- TRIDC5BG083610

Protein homeostasis > ubiquitin-proteasome system > N-degron pathways > Pro/N-degron pathway > GID ubiquitination complex > N-recognin component GID4/GID10 (2):
- LOC119266898 (glucose-induced degradation protein 4 homolog)
- LOC119274660 (glucose-induced degradation protein 4 homolog)

Protein homeostasis > ubiquitin-proteasome system > N-degron pathways > Pro/N-degron pathway > GID ubiquitination complex > component GID5 (2):
- TRIDC4AG023050
- TRIDC4BG024520

Protein homeostasis > ubiquitin-proteasome system > N-degron pathways > Pro/N-degron pathway > GID ubiquitination complex > deubiquitinase component (GID6/UBP14) (2):
- TRIDC3AG015320
- TRIDC3BG019870

Protein homeostasis > ubiquitin-proteasome system > N-degron pathways > Pro/N-degron pathway > GID ubiquitination complex > component GID7 (6):
LOC119320402, LOC119307678, TRIDC1AG022320, LOC119328335, TRIDC7BG034630, LOC119299620

Protein homeostasis > ubiquitin-proteasome system > N-degron pathways > Pro/N-degron pathway > GID ubiquitination complex > component GID8 (4):
- LOC119274396 (protein GID8 homolog)
- TRIDC3AG000880
- TRIDC4AG009810
- TRIDC4BG040780

Protein homeostasis > ubiquitin-proteasome system > N-degron pathways > Pro/N-degron pathway > GID ubiquitination complex > component GID9 (2):
- TRIDC1BG019260
- TRIDC1AG015540

Identifier: 19.2.1.3.1
Parent bin: Protein homeostasis > ubiquitin-proteasome system > N-degron pathways > Pro/N-degron pathway
Child terms with annotated genes: Protein homeostasis > ubiquitin-proteasome system > N-degron pathways > Pro/N-degron pathway > GID ubiquitination complex > component RanBPM/GID1 (2); Protein homeostasis > ubiquitin-proteasome system > N-degron pathways > Pro/N-degron pathway > GID ubiquitination complex > ubiquitin ligase component GID2 (6); Protein homeostasis > ubiquitin-proteasome system > N-degron pathways > Pro/N-degron pathway > GID ubiquitination complex > ubiquitin-conjugating component GID3 (6); Protein homeostasis > ubiquitin-proteasome system > N-degron pathways > Pro/N-degron pathway > GID ubiquitination complex > N-recognin component GID4/GID10 (2); Protein homeostasis > ubiquitin-proteasome system > N-degron pathways > Pro/N-degron pathway > GID ubiquitination complex > component GID5 (2); Protein homeostasis > ubiquitin-proteasome system > N-degron pathways > Pro/N-degron pathway > GID ubiquitination complex > deubiquitinase component (GID6/UBP14) (2); Protein homeostasis > ubiquitin-proteasome system > N-degron pathways > Pro/N-degron pathway > GID ubiquitination complex > component GID7 (6); Protein homeostasis > ubiquitin-proteasome system > N-degron pathways > Pro/N-degron pathway > GID ubiquitination complex > component GID8 (4); Protein homeostasis > ubiquitin-proteasome system > N-degron pathways > Pro/N-degron pathway > GID ubiquitination complex > component GID9 (2)
